Organism: Paracoccus shanxieyensis. Proteins placed by automatic annotation (unreviewed entries).

Member: phosphatidylglycerol--prolipoprotein diacylglyceryl transferase (EC 2.5.1.145). Genes: lgt (GL284_08840, A0A6L6J130)
  L-cysteinyl-[prolipoprotein] + a 1,2-diacyl-sn-glycero-3-phospho-(1'-sn-glycerol) = an S-1,2-diacyl-sn-glyceryl-L-cysteinyl-[prolipoprotein] + sn-glycerol 1-phosphate + H(+) [RHEA:56712]

Pathway: lipoprotein biosynthesis (diacylglyceryl transfer) (protein modification) in Paracoccus shanxieyensis.
